Organism: Lactuca sativa
Source: MapMan bin assignment (PLAZA 5.0)

Genes assigned to this bin (2):
- Lsat_1_v5_gn_7_92681
- Lsat_1_v5_gn_7_14940

MapMan bin: Protein homeostasis > ubiquitin-proteasome system > membrane-associated protein degradation > inner nuclear membrane-associated protein degradation (INMAD) > substrate-to-CDC48 bridging factor (PUX3/4/5)
Identifier: 19.2.4.5.1
Parent bin: Protein homeostasis > ubiquitin-proteasome system > membrane-associated protein degradation > inner nuclear membrane-associated protein degradation (INMAD)
